GDP-L-fucose biosynthesis via de novo pathway in Porphyromonas gingivalis ATCC 33277

Class: Nucleotide-sugar biosynthesis. Proteins placed by automatic annotation (unreviewed entries).

Sub-pathway: GDP-L-fucose from GDP-alpha-D-mannose
Step 2 of 2: GDP-L-fucose synthase (EC 1.1.1.271). Genes: fcl (PGN_1079, B2RJQ3)
  GDP-beta-L-fucose + NADP(+) = GDP-4-dehydro-alpha-D-rhamnose + NADPH + H(+) [RHEA:18885]
